One subsystem of 2850322.3 (emmamglass/ProbioticsAndWomensHealth), a genome-scale metabolic model of Diplocloster modestus: 13 reactions and 11 genes.
The model file names no subsystems; reactions are grouped by the subsystem or pathway that their identifiers have in BiGG, VMH, KEGG or MetaCyc, so a group may be only a fragment of its pathway.
Gene identifiers with a prefix, such as bfi:CIY_06030, appear to be sequence matches in KEGG and can belong to other species.

reaction | equation | compartment | EC | gene rule | PMID
sedoheptulose 7-phosphate isomerase | Sedoheptulose7-phosphate <-> D-Glycero-D-manno-heptose7-phosphate | cytosol | 5.3.1.28 | bfi:CIY_06030 or csh:Closa_3796 | -
D-glycero-D-manno-heptose 7-phosphate kinase | ATP + D-Glycero-D-manno-heptose7-phosphate <-> ADP + H+ + D-Glycero-D-manno-heptose1-7-bisphosphate | cytosol | 2.7.1.167 | apoc:APORC_1512 | -
D-Glycero-Beta-D-Manno-Heptose 1,7-Bisphosphate 7-Phosphohydrolase | D-Glycero-D-manno-heptose1-7-bisphosphate + H2O <-> D-Glycero-D-manno-heptose1-phosphate + Phosphate | cytosol | 3.1.3.82 | bfi:CIY_06020 | -
D-glycero-D-manno-hepose 1-phosphate adenyltransferase | ATP + D-Glycero-D-manno-heptose1-phosphate -> PPi + ADP-D-glycero-D-manno-heptose | cytosol | 2.7.7.70 | apoc:APORC_1512 | -
ADP-D-glycero-D-manno-heptose 6-epimerase | ADP-D-glycero-D-manno-heptose <-> ADP-L-glycero-D-manno-heptose | cytosol | 5.1.3.20 | amic:Ami3637_06350 | -
D-glycero-alpha-D-manno-heptose 7-phosphate aldose-ketose-isomerase | Sedoheptulose7-phosphate <-> (5R)-5-[(1R)-1-hydroxy-2-(phosphonatooxy)ethyl]-alpha-D-lyxopyranose | cytosol | 5.3.1.28 | bfi:CIY_06030 or csh:Closa_3796 | -
ATP:D-glycero-alpha-D-manno-heptose 7-phosphate 1-phosphotransferase | ATP + (5R)-5-[(1R)-1-hydroxy-2-(phosphonatooxy)ethyl]-alpha-D-lyxopyranose <-> (5R)-5-[(1R)-1-hydroxy-2-(phosphonatooxy)ethyl]-1-O-phosphonato-alpha-D-lyxopyranose + ADP + H+ | cytosol | 2.7.1.168 | bprs:CK3_00760 | -
D-Glycero-Alpha-D-Manno-Heptose 1,7-Bisphosphate 7-Phosphohydrolase | H2O + (5R)-5-[(1R)-1-hydroxy-2-(phosphonatooxy)ethyl]-1-O-phosphonato-alpha-D-lyxopyranose <-> 1-O-phosphonato-D-glycero-alpha-D-manno-heptopyranose + Phosphate | cytosol | 3.1.3.83 | bfi:CIY_06020 | -
Endotoxin Synthesis (myristoyl transferase) | kdo2-lipid a + ACP <-> Lauroyl-KDO2-lipid IV(A) + Myristoyl-ACP | cytosol | 2.3.1.- | btrh:F543_17070 | -
Cmp-3-Deoxy-D-Manno-Oct-2-Ulosonate:Lipid Iva 3-Deoxy-D-Manno-Oct-2-Ulosonate Transferase | Lipid IV(A) + CMP-KDO <-> KDO-lipid IV(A) + CMP + H+ | cytosol | 2.4.99.12 | hhl:Halha_2401 | -
Cmp-3-Deoxy-D-Manno-Oct-2-Ulosonate:(Kdo)-Lipid Iva 3-Deoxy-D-Manno-Oct-2-Ulosonate Transferase | CMP-KDO + KDO-lipid IV(A) <-> kdo2-lipid iva + CMP + H+ | cytosol | 2.4.99.13 | hhl:Halha_2401 | -
3-Deoxy-Manno-Octulosonate-8-Phosphatase | 3-Deoxy-D-manno-octulosonate8-phosphate + H2O -> KDO + Phosphate | cytosol | 3.1.3.45 | bfi:CIY_03550 or era:ERE_05920 | -
Udp-2,3-Bis(3-Hydroxytetradecanoyl)Glucosamine:2,3-Bis-(3-Hydroxytetradecanoyl)-Alpha-D-Glucosaminyl-1-Phosphate 2,3-Bis(3-Hydroxytetradecanoyl)-Glucosaminyltransferase | UDP-2,3-bis(3-hydroxytetradecanoyl)glucosamine + Lipid X <-> Lipid A disaccharide + UDP | cytosol | 2.4.1.182 | bacc:BRDCF_p905 | -

Subsystem: Lipopolysaccharide biosynthesis